Organism: Arabidopsis lyrata
Source: AlyrataCyc enzyme list, placed on PMN pathways by enzyme name (computationally predicted pathway/genome database)

Reaction steps:
1. 5 H+ [in] + NADH [in] + a ubiquinone <=> 4 H+ [out] + NAD+ [in] + a ubiquinol (EC 7.1.1.2; location: inner membrane (sensu Gram-negative Bacteria))
   enzyme: NADH:ubiquinone oxidoreductase (H+-transporting), encoded by AL7G38530, AL7G46270, AL7G15870, AL7G25870, AL7G44080, AL7G45440, AL7G50360, AL7G24630, AL6G41410, AL3G23920, AL6G50470, AL3G12700, AL6G19230, AL3G44430, AL3G12490, AL3G44410, AL3G19590, AL3G44310, AL3G31700, AL3G53320, AL4G26750, AL2G21870, AL2G21110, AL1G32310, AL2G25900, AL4G28840, AL4G14590, AL2G30200, AL5G28110, AL2G39470, AL5G11260, AL4G40670, AL2G21480, AL2G21100, AL1G51260, AL5G27240, AL5G39450, AL5G45570, AL1G28860, AL1G43210, AL1G14310, AL2G20690, AL5G17390, AL2G33380, AL4G47260, AL8G43370, AL1G56160, AL8G45020, AL1G56000, AL8G27280, AL4G22570, AL8G40570, AL8G43710, AL9U11956, AL9U11958, AL9U11954, AL9U11959, AL9U12020, AL6G22520, AL7G33670, AL6G50360, AL6G14410
   enzyme: NADH:ubiquinone oxidoreductase, encoded by AL7G32580, AL6G19490, AL3G53910, AL5G22260, AL1G17330, AL4G24740, AL6G48630, AL7G24380
2. 2 ubiquinol + dioxygen [in] => 2 ubiquinone + 2 H2O [in] (EC 1.10.3.11)
   enzyme: ubiquinol:oxygen oxidoreductase, encoded by AL7G31370, AL3G36640, AL3G36650, AL5G17040, AL372U10020, AL1G46540, AL8G41480
3. a ubiquinone + succinate [in] => a ubiquinol + fumarate [in] (EC 1.3.5.1; location: inner membrane (sensu Gram-negative Bacteria))
   enzyme: succinate:quinone oxidoreductase, encoded by AL4G45920, AL4G45690, AL5G27130, AL5G16710, AL1G18910, AL7G49090, AL6G20010

Genes (84): AL7G38530, AL7G32580, AL7G46270, AL7G15870, AL6G19490, AL7G25870, AL7G44080, AL7G45440, AL7G50360, AL7G24630, AL6G41410, AL3G23920, AL6G50470, AL3G12700, AL6G19230, AL3G44430, AL3G12490, AL3G44410, AL3G19590, AL3G53910, AL3G44310, AL3G31700, AL3G53320, AL4G26750, AL2G21870, AL2G21110, AL1G32310, AL2G25900, AL4G28840, AL4G14590, AL2G30200, AL5G28110, AL2G39470, AL5G11260, AL4G40670, AL2G21480, AL2G21100, AL1G51260, AL5G27240, AL5G39450, AL5G45570, AL1G28860, AL5G22260, AL1G43210, AL1G14310, AL2G20690, AL5G17390, AL2G33380, AL1G17330, AL4G47260, AL8G43370, AL1G56160, AL4G24740, AL8G45020, AL1G56000, AL8G27280, AL4G22570, AL8G40570, AL8G43710, AL9U11956, AL9U11958, AL9U11954, AL9U11959, AL9U12020, AL6G48630, AL6G22520, AL7G24380, AL7G33670, AL6G50360, AL6G14410, AL7G31370, AL3G36640, AL3G36650, AL5G17040, AL372U10020, AL1G46540, AL8G41480, AL4G45920, AL4G45690, AL5G27130, AL5G16710, AL1G18910, AL7G49090, AL6G20010

Pathway name: aerobic respiration III (alternative oxidase pathway)

Identifier: PWY-4302
Synonyms: aerobic respiration -- electron donor III; alternative oxidase pathway
Pathway class: Aerobic Respiration; Electron Transfer Chains
Evidence in the reference record: computational

Summary (from the reference record of this pathway):
The alternative terminal oxidase pathway is found in the mitochondrial respiratory chain of plants (also known as the electron transport chain, or ETC), as well as some fungi and protists [PMID 9349280, 9426242, 12228600, 10981696, 11405094], but is absent from animal mitochondria. Unlike the cytochrome respiratory pathway (see aerobic respiration I (cytochrome c)), the alternative pathway is not coupled to synthesis of ATP and is not inhibited by cyanide. It is however inhibited by substituted hydroxamic acids such as salicylhydroxamic acid (SHAM) and n-propyl-gallate. Alternative oxidase (AOX) activity was first described as oxygen consumption in the presence of cyanide from the study of lily pollen and was later found in high levels in the thermogenic inflorescences of the unusual group of plants belonging to the family Araceae. In this family AOX allows rapid, uncoupled respiration, leading to a characteristic heating of the inflorescence. This process, also known as thermogenesis, uses the heat produced during flowering to volatize a compound that attracts pollinating insects. In other, more typical plant species, AOX activity has been proposed to be involved in response to oxidative stress. There, AOX would be used to minimize the formation of reactive oxygen species by preventing the overreduction of the ETC. The pathway has drawn special interest as a target for anti-parasite therapeutics since it was shown to play a key role in the respiration of the trypanosome, better known as the causative agent of African sleeping sickness [PMID 7581322]. The alternative pathway branches from the cytochrome pathway in the inner mitochondrial membrane at the ubiquinone pool and passes electrons to a single terminal oxidase, the alternative oxidase. This protein reduces molecular oxygen to water in a single four-electron transfer step. The electron transport through the alternative oxidase from ubiquinone to water does not contribute to the transmembrane potential and wastes two of the three coupling sites that are part of the cytochrome pathway. Some energy production is nevertheless achieved through the phosphorylating potential of NADH dehydrogenase (complex I) [PMID 15012279]. Note: The existence of this pathway in poplar has been computationally predicted. A preliminary review by a curator, based on various criteria, indicates that the pathway might be relevant in poplar. Nevertheless, the existence of this pathway in poplar has not been experimentally verified. For more information on the pathway please refer to the corresponding PlantCyc pathway linked to this page.
